EMBL GEMs Granulicella pectinivorans DSM 21001: genome-scale metabolic model of Granulicella pectinivorans DSM 21001
Built automatically with CarveMe from the RefSeq genome (Machado et al. 2018, PMID 30192979).

The model has 1720 reactions, 1251 metabolites and 765 genes. Metabolites by compartment: cytosol 858, periplasm 216, extracellular space 177.
The model file names no subsystems; reactions are grouped by the subsystem or pathway that their identifiers have in BiGG, VMH, KEGG or MetaCyc, so a group may be only a fragment of its pathway.

Subsystems (reactions, genes):
- Exchange and demand reactions: 179, 0
- Glycerophospholipid metabolism: 129, 20
- Transport, Inner Membrane: 125, 47
- Cell Envelope Biosynthesis: 113, 43
- Cofactor and Prosthetic Group Biosynthesis: 110, 93
- Nucleotide Salvage Pathway: 101, 65
- Alternate Carbon Metabolism: 98, 95
- Transport, Outer Membrane Porin: 94, 4
- Transport: 64, 32
- Lipopolysaccharide Biosynthesis / Recycling: 50, 24
- Membrane Lipid Metabolism: 47, 21
- Transport, extracellular: 38, 20
- Inorganic Ion Transport and Metabolism: 31, 17
- Arginine and proline metabolism: 28, 26
- Murein Recycling: 25, 14
- Purine and Pyrimidine Biosynthesis: 23, 22
- Methionine Metabolism: 19, 14
- Glycolysis / Gluconeogenesis: 19, 24
- Tyrosine, Tryptophan, and Phenylalanine Metabolism: 19, 26
- Valine, leucine, and isoleucine metabolism: 18, 16
- Reactions with no subsystem: 18, 14
- Transport, Outer Membrane: 16, 9
- Oxidative Phosphorylation: 15, 23
- Threonine and Lysine Metabolism: 13, 17
- Cysteine Metabolism: 12, 17
- Carbohydrates and related molecules: 12, 8
- Citric Acid Cycle: 11, 13
- Glycine and Serine Metabolism: 11, 13
- Histidine metabolism: 11, 11
- Vitamins and Cofactor Biosynthesis: 11, 8
- Pentose phosphate pathway: 11, 13
- Murein Biosynthesis: 11, 5
- Amino acids and related molecules: 10, 8
- Membrane Metabolism: 10, 1
- Nitrogen metabolism: 9, 8
- Alanine and Aspartate Metabolism: 8, 11
- Folate Metabolism: 8, 5
- Phosphate and sulfur: 7, 2
- 4 hydroxyphenylacetate catabolism: 6, 2
- Lipids: 6, 4
- Pyruvate metabolism: 6, 5
- Lysine metabolism: 6, 5
- Fatty Acid Metabolism: 6, 1
- Central Metabolism: 6, 9
- Xylan Metabolism: 6, 4
- Pyrimidine metabolism: 5, 4
- Valine, leucine and isoleucine degradation: 5, 3
- Energy Metabolism: 5, 6
- Anaplerotic Reactions: 5, 6
- Aromatic Compound degradation: 4, 4
- Sulfur metabolism: 4, 2
- Methylglyoxal Metabolism: 4, 5
- Membrane bioenergetics: 4, 1
- Glutamate metabolism: 4, 4
- Aromatic Acid Breakdown: 3, 4
- Pentose and glucuronate interconversions: 3, 2
- Lysine biosynthesis: 3, 2
- Nucleotide Metabolism: 3, 3
- Amino Acid Metabolism: 3, 5
- Other Amino Acid Metabolism: 3, 3
- Glyoxylate and dicarboxylate metabolism: 3, 6
- Glycine, serine, alanine, and threonine metabolism: 3, 3
- Fructose and mannose metabolism: 3, 3
- NAD Metabolism: 3, 2
- Nucleotides and nucleic acids: 3, 4
- Fatty Acid Degradation: 2, 2
- Nucleotides: 2, 3
- TCA cycle: 2, 3
- Glycerolipid metabolism: 2, 3
- Redox Metabolism: 2, 2
- Glycine, serine and threonine metabolism: 2, 2
- Starch and sucrose metabolism: 2, 5
- Butanoate metabolism: 2, 3
- Riboflavin metabolism: 2, 2
- Putative Transporters: 2, 1
- Galactose metabolism: 2, 2
- Glucan Metabolism: 2, 2
- Glutathione metabolism: 2, 5
- Propanoate metabolism: 2, 3
- Sugar Metabolism: 2, 1
- Biomass and maintenance functions: 2, 2
- Gluconeogenesis: 2, 2
- Benzoate degradation: 1, 1
- Urea cycle and metabolism of amino groups: 1, 1
- Thiamine metabolism: 1, 1
- Coenzymes and prosthetic groups: 1, 1
- Purine metabolism (De novo): 1, 2
- Ubiquinone Biosynthesis: 1, 1
- ARG transport: 1, 1
- Transport, ABC system: 1, 0
- Alternate Carbon and Nitrogen source, Amines and Polyamines Metabolism: 1, 1
- Phenylacetyl-CoA pathway: 1, 0
- Pyrimidine catabolism: 1, 1
- Fatty acid activation: 1, 1
- Fatty acid synthesis: 1, 0
- Glycolysis: 1, 0
- One carbon pool by folate: 1, 1
- Glyoxylate Metabolism: 1, 1
- Purine metabolism: 1, 1
- Tyrosine metabolism: 1, 1
- Terpenoid backbone biosynthesis: 1, 1
- Citrate cycle (TCA cycle): 1, 1
- Laminarine Metabolism: 1, 2
- Inositol phosphate metabolism: 1, 1
- 1 2 Propanediol Catabolism: 1, 1
- Inositol Metabolism: 1, 1
- Nicotinate and nicotinamide metabolism: 1, 1
- Other: 1, 0
- Phenylalanine metabolism: 1, 0
- Respiration: 1, 1
- Vitamin B6 metabolism: 1, 1
- Pyridoxine Metabolism: 1, 1
- Raffinose Metabolism: 1, 2
- Alternate Carbon source: 1, 2
- Secondary transporters: 1, 0
- Alanine, aspartate and glutamate metabolism: 1, 1
- Lipopolysaccharide biosynthesis: 1, 1
- Cofactor and Prosthetic Group Metabolism: 1, 4
- Tryptophan metabolism: 1, 3

Biomass reaction Biomass reaction: 0.000215957 10-Formyltetrahydrofolate + 0.497466 L-Alanine + 0.000215957 S-Adenosyl-L-methionine + 0.286451 L-Arginine + 0.233442 L-Asparagine + 0.233442 L-Aspartate + 52.4155 ATP + 0.00504062 Calcium + 0.00504062 Chloride + 0.000557809 Coenzyme A + 9.68419e-05 Co2+ + 0.129292 CTP + 0.000686609 Cu2+ + 0.0886878 L-Cysteine + 0.0253397 DATP + 0.0261638 DCTP + 0.0261638 DGTP + 0.0253397 DTTP + 0.000215957 Flavin adenine dinucleotide oxidized + 0.00650293 Fe2+ + 0.00756142 Fe3+ + 0.254849 L-Glutamine + 0.254849 L-Glutamate + 0.59329 Glycine + 0.208303 GTP + 47.0666 H2O + 0.0917461 L-Histidine + 0.281354 L-Isoleucine + 0.189029 Potassium + 0.436303 L-Leucine + 0.332324 L-Lysine + 0.148832 L-Methionine + 0.00840103 Magnesium + 0.000215957 5,10-Methylenetetrahydrofolate + 0.000669178 Mn2+ + 9.68419e-05 Menaquinol 8 + 0.00177318 Nicotinamide adenine dinucleotide + 0.000432883 Nicotinamide adenine dinucleotide phosphate + 0.179414 L-Phenylalanine + 0.214074 L-Proline + 0.000215957 Pyridoxal 5'-phosphate + 0.000215957 Riboflavin + 0.208977 L-Serine + 0.004201 Sulfate + 0.000215957 5,6,7,8-Tetrahydrofolate + 0.000215957 Thiamine diphosphate + 0.245675 L-Threonine + 0.0550478 L-Tryptophan + 0.133541 L-Tyrosine + 0.0968419 Undecaprenyl-diphospho-N-acetylmuramoyl-(N-acetylglucosamine)-L-ala-D-glu-meso-2,6-diaminopimeloyl-D-ala-D-ala + 0.139553 UTP + 0.409798 L-Valine + 0.000330231 Zinc => 52.2462 ADP + 52.2462 H+ + 52.242 Phosphate + 0.749462 Diphosphate